MapMan bin: Cytoskeleton organisation > plastid movement > WEB1-PMI2 actin filament reorganisation complex > component WEB1
Species: Phyllostachys edulis
Database: MapMan bin assignment (PLAZA 5.0)
Identifier: 20.5.7.1
Parent bin: Cytoskeleton organisation > plastid movement > WEB1-PMI2 actin filament reorganisation complex

Genes assigned to this bin (4):
- PH02Gene21861
- PH02Gene26574
- PH02Gene10613
- PH02Gene04406
